Glycerolipid metabolism - Paenibacillus pabuli
KEGG pathway ppab00561
Organism: Paenibacillus pabuli (Prokaryotes > Bacteria > Bacilli > Paenibacillus)
Projected from a reference pathway through KEGG orthologs, so not all of it need apply to this organism.
Class: Metabolism > Lipid metabolism

Acylglycerol degradation (module M00098, partly present)
1. Triacylglycerol => 1,2-Diacyl-sn-glycerol. Triacylglycerol + H2O <=> 1,2-Diacyl-sn-glycerol + Fatty acid (R02250, EC 3.1.1.3). Catalysed by triacylglycerol lipase: KET34_01980.
2. 1,2-Diacyl-sn-glycerol => 1-Acylglycerol. 1,2-Diacyl-sn-glycerol + H2O <=> 1-Acylglycerol + Fatty acid (R02687, EC 3.1.1.3). Catalysed by triacylglycerol lipase: KET34_01980.
3. 1-Acylglycerol => Glycerol. Reaction R01351. No gene is listed for this step.

Further reactions
- 1-Acyl-sn-glycerol 3-phosphate => Phosphatidate. Phosphatidate + CoA <=> 1-Acyl-sn-glycerol 3-phosphate + Acyl-CoA (R02241, EC 2.3.1.51). Catalysed by 1-acyl-sn-glycerol-3-phosphate acyltransferase: KET34_22275.
- Glycerol => sn-Glycerol 3-phosphate. ATP + Glycerol <=> ADP + sn-Glycerol 3-phosphate (R00847, EC 2.7.1.30). Catalysed by glycerol kinase: glpK (KET34_32385).
- Acyl phosphate + sn-Glycerol 3-phosphate => 1-Acyl-sn-glycerol 3-phosphate. Acyl phosphate + sn-Glycerol 3-phosphate <=> 1-Acyl-sn-glycerol 3-phosphate + Orthophosphate (R12241, EC 2.3.1.275). Catalysed by acyl phosphate:glycerol-3-phosphate acyltransferase: plsY (KET34_22260).
- 1,2-Diacyl-sn-glycerol => Phosphatidate. ATP + 1,2-Diacyl-sn-glycerol <=> ADP + Phosphatidate (R02240, EC 2.7.1.107). Catalysed by diacylglycerol kinase (ATP): KET34_04125.
- 1,2-Diacyl-sn-glycerol => 3-D-Glucosyl-1,2-diacylglycerol. UDP-glucose + 1,2-Diacyl-sn-glycerol <=> UDP + 3-D-Glucosyl-1,2-diacylglycerol (R02689, EC 2.4.1.315). Catalysed by processive 1,2-diacylglycerol beta-glucosyltransferase: KET34_06950, KET34_09390.
- 3-D-Glucosyl-1,2-diacylglycerol => Diglucosyldiacylglycerol. 3-D-Glucosyl-1,2-diacylglycerol + UDP-glucose <=> Diglucosyldiacylglycerol + UDP (R04377, EC 2.4.1.315). Catalysed by processive 1,2-diacylglycerol beta-glucosyltransferase: KET34_06950, KET34_09390.
- Diglucosyldiacylglycerol => Glycerophosphoglycoglycerolipid. Phosphatidylglycerol + Diglucosyldiacylglycerol <=> 1,2-Diacyl-sn-glycerol + Glycerophosphoglycoglycerolipid (R05081, EC 2.7.8.20). Catalysed by lipoteichoic acid synthase: KET34_11350.
- Digalactosyl-diacylglycerol => 1,2-Diacyl-3-beta-D-galactosyl-sn-glycerol. Digalactosyl-diacylglycerol + H2O <=> 1,2-Diacyl-3-beta-D-galactosyl-sn-glycerol + D-Galactose (R04470, EC 3.2.1.22). Catalysed by alpha-galactosidase: KET34_01265, melA (KET34_16530); alpha-galactosidase: KET34_04295, KET34_07400, KET34_11795, KET34_11815.
- alpha-Kojibiosyldiacylglycerol => Glycerophosphoglycoglycerolipid. Phosphatidylglycerol + alpha-Kojibiosyldiacylglycerol <=> 1,2-Diacyl-sn-glycerol + Glycerophosphoglycoglycerolipid (R10849, EC 2.7.8.20). Catalysed by lipoteichoic acid synthase: KET34_11350.
- Glycerol <=> Glycerone. Glycerol + NAD+ <=> Glycerone + NADH + H+ (R01034, EC 1.1.1.6). Catalysed by glycerol dehydrogenase: KET34_04900.
- Glycerone => Glycerone phosphate. ATP + Glycerone <=> ADP + Glycerone phosphate (R01011, EC 2.7.1.29). Catalysed by triose/dihydroxyacetone kinase / FAD-AMP lyase (cyclizing): dhaK (KET34_04905).
- D-Glyceraldehyde <=> D-Glycerate. D-Glyceraldehyde + NAD+ + H2O <=> D-Glycerate + NADH + H+ (R01752, EC 1.2.1.3). Catalysed by aldehyde dehydrogenase (NAD+): KET34_17215.
- D-Glycerate => 2-Phospho-D-glycerate. D-Glycerate + ATP <=> 2-Phospho-D-glycerate + ADP (R08572, EC 2.7.1.165). Catalysed by glycerate 2-kinase: KET34_33465.
- Glycerol <=> D-Glyceraldehyde. Glycerol + NADP+ <=> D-Glyceraldehyde + NADPH + H+ (R01041, EC 1.1.1.2). Catalysed by alcohol dehydrogenase (NADP+): KET34_20530.
- Acyl-[acyl-carrier protein] => Acyl phosphate. Acyl-[acyl-carrier protein] + Orthophosphate <=> Acyl phosphate + Acyl-carrier protein (R12240, EC 2.3.1.274). Catalysed by phosphate acyltransferase: plsX (KET34_12405).
